Fatty acid beta-oxidation in Flavobacterium zepuense

Class: Lipid metabolism. Proteins placed by automatic annotation (unreviewed entries).

Member: 3-hydroxyacyl-CoA dehydrogenase (EC 1.1.1.35). Genes: FMM05_20420 (A0A552UT82)
  a (3S)-3-hydroxyacyl-CoA + NAD(+) = a 3-oxoacyl-CoA + NADH + H(+) [RHEA:22432]
